Gut microbiome atlas model msp_1785: Metabolism of xenobiotics by cytochrome P450
Organism: Haemophilus quentini (metagenomic species pangenome msp_1785)
18 reactions.
The model file names no subsystems; reactions are grouped by the subsystem or pathway that their identifiers have in BiGG, VMH, KEGG or MetaCyc, so a group may be only a fragment of its pathway.

1. 2,2-Dichloroacetaldehyde:glutathione R-transferase (rxn04894), EC 2.5.1.18
   S-(2,2-Dichloro-1-hydroxy)ethyl glutathione → GSH + 2,2-Dichloroacetaldehyde  (cytosol)

2. RX:glutathione R-transferase (rxn04809), EC 2.5.1.18
   GSH + (1R,2S)-Naphthalene epoxide → (1R)-Hydroxy-(2R)-glutathionyl-1,2-dihydronaphthalene  (cytosol)

3. RX:glutathione R-transferase (rxn04810), EC 2.5.1.18
   GSH + (1S,2R)-Naphthalene epoxide → (1R)-Glutathionyl-(2R)-hydroxy-1,2-dihydronaphthalene  (cytosol)

4. RX:glutathione R-transferase (rxn04811), EC 2.5.1.18
   GSH + (1S,2R)-Naphthalene epoxide → (1S)-Hydroxy-(2S)-glutathionyl-1,2-dihydronaphthalene  (cytosol)

5. 1-Nitronaphthalene-7,8-oxide:glutathione R-transferase (rxn04830), EC 2.5.1.18
   GSH + 1-Nitronaphthalene-7,8-oxide → 1-Nitro-7-hydroxy-8-glutathionyl-7,8-dihydronaphthalene  (cytosol)

6. 1-Nitronaphthalene-7,8-oxide:glutathione R-transferase (rxn04831), EC 2.5.1.18
   GSH + 1-Nitronaphthalene-7,8-oxide → 1-Nitro-7-glutathionyl-8-hydroxy-7,8-dihydronaphthalene  (cytosol)

7. 1-Nitronaphthalene-5,6-oxide:glutathione R-transferase (rxn04832), EC 2.5.1.18
   GSH + 1-Nitronaphthalene-5,6-oxide → 1-Nitro-5-hydroxy-6-glutathionyl-5,6-dihydronaphthalene  (cytosol)

8. 1-Nitronaphthalene-5,6-oxide:glutathione R-transferase (rxn04833), EC 2.5.1.18
   GSH + 1-Nitronaphthalene-5,6-oxide → 1-Nitro-5-glutathionyl-6-hydroxy-5,6-dihydronaphthalene  (cytosol)

9. Bromobenzene-3,4-oxide:glutathione R-transferase (rxn04872), EC 2.5.1.18
   GSH + Bromobenzene-3,4-oxide ⇌ 3,4-Dihydro-3-hydroxy-4-S-glutathionyl bromobenzene  (cytosol)

10. Bromobenzene-2,3-oxide:glutathione R-transferase (rxn04873), EC 2.5.1.18
   GSH + Bromobenzene-2,3-oxide ⇌ 2,3-Dihydro-2-S-glutathionyl-3-hydroxy bromobenzene  (cytosol)

11. Benzo[a]pyrene-4,5-oxide:glutathione R-transferase (rxn04886), EC 2.5.1.18
   GSH + Benzo[a]pyrene-4,5-oxide → 4,5-Dihydro-4-hydroxy-5-S-glutathionyl-benzo[a]pyrene  (cytosol)

12. Benzo[a]pyrene-7,8-diol:glutathione R-transferase (rxn04887), EC 2.5.1.18
   GSH + Benzo[a]pyrene-7,8-diol ⇌ H2O + 7,8-Dihydro-7-hydroxy-8-S-glutathionyl-benzo[a]pyrene  (cytosol)

13. 1,1-Dichloroethylene epoxide:glutathione R-transferase (rxn04895), EC 2.5.1.18
   GSH + 2,2-Dichlorooxirane ⇌ H+ + Cl- + 2-(S-Glutathionyl)acetyl chloride  (cytosol)

14. Chloroacetyl chloride:glutathione R-transferase (rxn04896), EC 2.5.1.18
   GSH + Chloroacetyl chloride ⇌ H+ + Cl- + S-(2-Chloroacetyl)glutathione  (cytosol)

15. Trichloroethene:glutathione R-transferase (rxn04903), EC 2.5.1.18
   GSH + TCE ⇌ H+ + Cl- + DCVG  (cytosol)

16. 2-(S-Glutathionyl)acetyl chloride:glutathione R-transferase (rxn07181), EC 2.5.1.18
   GSH + 2-(S-Glutathionyl)acetyl chloride ⇌ H+ + Cl- + 2-(S-Glutathionyl)acetyl glutathione  (cytosol)

17. 1,2-Dibromoethane:glutathione R-transferase (rxn04916), EC 2.5.1.18
   GSH + 1,2-Dibromoethane ⇌ H+ + 2 HBr + Glutathione episulfonium ion  (cytosol)

18. 2-Bromoacetaldehyde:glutathione R-transferase (rxn04919), EC 2.5.1.18
   GSH + 2-Bromoacetaldehyde ⇌ H+ + HBr + S-(Formylmethyl)glutathione  (cytosol)